Cytoskeleton organisation > microtubular network > microtubule Tubulin heterodimer formation > Augmin gamma-Tubulin Ring Complex recruiting complex > accessory component GIP1
Solanum tuberosum, MapMan bin assignment (PLAZA 5.0)

Identifier: 20.1.2.2.10
Parent bin: Cytoskeleton organisation > microtubular network > microtubule Tubulin heterodimer formation > Augmin gamma-Tubulin Ring Complex recruiting complex

Genes assigned to this bin (1):
- LOC102595534 (mitotic-spindle organizing protein 1A-like)
